Pathway: Purine metabolism - Sinorhizobium terangae
KEGG pathway steg00230
Organism: Sinorhizobium terangae (Prokaryotes > Bacteria > Alphaproteobacteria > Sinorhizobium)
Genes are placed on KEGG's reference pathway by orthology. The organism may not use every step.
Class: Metabolism > Nucleotide metabolism

De novo purine biosynthesis, PRPP + glutamine => IMP (module M00048, complete in this genome):
(1) 5-Phospho-alpha-D-ribose 1-diphosphate + L-Glutamine => 5-Phosphoribosylamine. 5-Phosphoribosylamine + Diphosphate + L-Glutamate <=> L-Glutamine + 5-Phospho-alpha-D-ribose 1-diphosphate + H2O (R01072, EC 2.4.2.14). Catalysed by amidophosphoribosyltransferase: purF (QA637_03770).
(2) 5-Phosphoribosylamine => 5'-Phosphoribosylglycinamide. ATP + 5-Phosphoribosylamine + Glycine <=> ADP + Orthophosphate + 5'-Phosphoribosylglycinamide (R04144, EC 6.3.4.13). Catalysed by phosphoribosylamine---glycine ligase: purD (QA637_02365).
(3) 5'-Phosphoribosylglycinamide => 5'-Phosphoribosyl-N-formylglycinamide. 10-Formyltetrahydrofolate + 5'-Phosphoribosylglycinamide <=> Tetrahydrofolate + 5'-Phosphoribosyl-N-formylglycinamide (R04325, EC 2.1.2.2). Catalysed by phosphoribosylglycinamide formyltransferase 1: purN (QA637_04045).
(4) 5'-Phosphoribosyl-N-formylglycinamide => 2-(Formamido)-N1-(5'-phosphoribosyl)acetamidine. ATP + 5'-Phosphoribosyl-N-formylglycinamide + L-Glutamine + H2O <=> ADP + Orthophosphate + 2-(Formamido)-N1-(5'-phosphoribosyl)acetamidine + L-Glutamate (R04463, EC 6.3.5.3). Catalysed by phosphoribosylformylglycinamidine synthase subunit PurS: purS (QA637_07435); phosphoribosylformylglycinamidine synthase subunit PurQ / glutaminase: purQ (QA637_07440); phosphoribosylformylglycinamidine synthase subunit PurL: purL (QA637_07470).
(5) 2-(Formamido)-N1-(5'-phosphoribosyl)acetamidine => Aminoimidazole ribotide. ATP + 2-(Formamido)-N1-(5'-phosphoribosyl)acetamidine <=> ADP + Orthophosphate + Aminoimidazole ribotide (R04208, EC 6.3.3.1). Catalysed by phosphoribosylformylglycinamidine cyclo-ligase: purM (QA637_04050).
(6) Aminoimidazole ribotide => 5-Carboxyamino-1-(5-phospho-D-ribosyl)imidazole. ATP + Aminoimidazole ribotide + HCO3- <=> ADP + Orthophosphate + 5-Carboxyamino-1-(5-phospho-D-ribosyl)imidazole (R07404, EC 6.3.4.18). Catalysed by 5-(carboxyamino)imidazole ribonucleotide synthase: QA637_14120.
(7) 5-Carboxyamino-1-(5-phospho-D-ribosyl)imidazole <=> 1-(5-Phospho-D-ribosyl)-5-amino-4-imidazolecarboxylate (R07405, EC 5.4.99.18). Catalysed by 5-(carboxyamino)imidazole ribonucleotide mutase: purE (QA637_14115).
(8) 1-(5-Phospho-D-ribosyl)-5-amino-4-imidazolecarboxylate <=> 1-(5'-Phosphoribosyl)-5-amino-4-(N-succinocarboxamide)-imidazole. ATP + 1-(5-Phospho-D-ribosyl)-5-amino-4-imidazolecarboxylate + L-Aspartate <=> ADP + Orthophosphate + 1-(5'-Phosphoribosyl)-5-amino-4-(N-succinocarboxamide)-imidazole (R04591, EC 6.3.2.6). Catalysed by phosphoribosylaminoimidazole-succinocarboxamide synthase: QA637_07430.
(9) 1-(5'-Phosphoribosyl)-5-amino-4-(N-succinocarboxamide)-imidazole <=> 1-(5'-Phosphoribosyl)-5-amino-4-imidazolecarboxamide. 1-(5'-Phosphoribosyl)-5-amino-4-(N-succinocarboxamide)-imidazole <=> Fumarate + 1-(5'-Phosphoribosyl)-5-amino-4-imidazolecarboxamide (R04559, EC 4.3.2.2). Catalysed by adenylosuccinate lyase: purB (QA637_07400).
(10) 1-(5'-Phosphoribosyl)-5-amino-4-imidazolecarboxamide => 1-(5'-Phosphoribosyl)-5-formamido-4-imidazolecarboxamide. 10-Formyltetrahydrofolate + 1-(5'-Phosphoribosyl)-5-amino-4-imidazolecarboxamide <=> Tetrahydrofolate + 1-(5'-Phosphoribosyl)-5-formamido-4-imidazolecarboxamide (R04560, EC 2.1.2.3). Catalysed by phosphoribosylaminoimidazolecarboxamide formyltransferase / IMP cyclohydrolase: purH (QA637_16595).
(11) 1-(5'-Phosphoribosyl)-5-formamido-4-imidazolecarboxamide <=> IMP. IMP + H2O <=> 1-(5'-Phosphoribosyl)-5-formamido-4-imidazolecarboxamide (R01127, EC 3.5.4.10). Catalysed by phosphoribosylaminoimidazolecarboxamide formyltransferase / IMP cyclohydrolase: purH.

Adenine ribonucleotide degradation, AMP => Urate (module M00958, complete in this genome):
(1) AMP => IMP. Reaction R00181. No gene is listed for this step.
(2) IMP => Inosine. IMP + H2O <=> Inosine + Orthophosphate (R01126, EC 3.1.3.5). Catalysed by 5'/3'-nucleotidase: surE (QA637_05870); 5'-nucleotidase / UDP-sugar diphosphatase: QA637_14215.
(3) From the substrate of step 1: AMP => Adenosine. AMP + H2O <=> Adenosine + Orthophosphate (R00183, EC 3.1.3.5). Catalysed by 5'/3'-nucleotidase: surE; 5'-nucleotidase / UDP-sugar diphosphatase: QA637_14215.
(4) Adenosine => Inosine. Adenosine + H2O <=> Inosine + Ammonia (R01560, EC 3.5.4.4). Catalysed by adenosine deaminase: QA637_17385; purine-nucleoside/S-methyl-5'-thioadenosine phosphorylase / adenosine deaminase: pgeF (QA637_11735).
(5) Inosine <=> Hypoxanthine. Inosine + Orthophosphate <=> Hypoxanthine + alpha-D-Ribose 1-phosphate (R01863, EC 2.4.2.1). Catalysed by purine-nucleoside phosphorylase: QA637_17365; purine-nucleoside/S-methyl-5'-thioadenosine phosphorylase / adenosine deaminase: pgeF.
(6) Hypoxanthine => Xanthine. Hypoxanthine + NAD+ + H2O <=> Xanthine + NADH + H+ (R01768, EC 1.17.1.4). Catalysed by xanthine dehydrogenase YagR molybdenum-binding subunit: QA637_08730, QA637_25320; xanthine dehydrogenase YagS FAD-binding subunit: QA637_08735, QA637_25315; xanthine dehydrogenase small subunit: xdhA (QA637_12100), xdhA (QA637_24880); xanthine dehydrogenase large subunit: xdhB (QA637_12105), xdhB (QA637_24875); xanthine dehydrogenase YagT iron-sulfur-binding subunit: QA637_08740, paoA (QA637_25310).
(7) Xanthine => Urate. Xanthine + NAD+ + H2O <=> Urate + NADH + H+ (R02103, EC 1.17.1.4). Catalysed by xanthine dehydrogenase YagR molybdenum-binding subunit: QA637_08730, QA637_25320; xanthine dehydrogenase YagS FAD-binding subunit: QA637_08735, QA637_25315; xanthine dehydrogenase small subunit: xdhA; xanthine dehydrogenase large subunit: xdhB; xanthine dehydrogenase YagT iron-sulfur-binding subunit: QA637_08740, paoA.

Guanine ribonucleotide biosynthesis, IMP => GDP,GTP (module M00050, complete in this genome):
(1) IMP => Xanthosine 5'-phosphate. IMP + NAD+ + H2O <=> Xanthosine 5'-phosphate + NADH + H+ (R01130, EC 1.1.1.205). Catalysed by IMP dehydrogenase: guaB (QA637_01845).
(2) Xanthosine 5'-phosphate => GMP. ATP + Xanthosine 5'-phosphate + Ammonia <=> AMP + Diphosphate + GMP (R01230, EC 6.3.5.2). Catalysed by GMP synthase (glutamine-hydrolysing): QA637_15640, guaA (QA637_18395). Alternatively: ATP + Xanthosine 5'-phosphate + L-Glutamine + H2O <=> AMP + Diphosphate + GMP + L-Glutamate (R01231, EC 6.3.5.2). Catalysed by GMP synthase (glutamine-hydrolysing): QA637_15640, guaA.
(3) GMP <=> GDP. ATP + GMP <=> ADP + GDP (R00332, EC 2.7.4.8). Catalysed by guanylate kinase: gmk (QA637_03870).
(4) GDP <=> GTP. ATP + GDP <=> ADP + GTP (R00330, EC 2.7.4.6). Catalysed by nucleoside-diphosphate kinase: ndk (QA637_03955).

Adenine ribonucleotide biosynthesis, IMP => ADP,ATP (module M00049, complete in this genome):
(1) IMP => N6-(1,2-Dicarboxyethyl)-AMP. GTP + IMP + L-Aspartate <=> GDP + Orthophosphate + N6-(1,2-Dicarboxyethyl)-AMP (R01135, EC 6.3.4.4). Catalysed by adenylosuccinate synthase: QA637_13800.
(2) N6-(1,2-Dicarboxyethyl)-AMP => AMP. N6-(1,2-Dicarboxyethyl)-AMP <=> Fumarate + AMP (R01083, EC 4.3.2.2). Catalysed by adenylosuccinate lyase: purB.
(3) AMP <=> ADP. ATP + AMP <=> 2 ADP (R00127, EC 2.7.4.3). Catalysed by adenylate kinase: QA637_05055.
(4) ADP <=> ATP. ATP + NDP <=> ADP + Nucleoside triphosphate (R00331, EC 2.7.4.6). Catalysed by nucleoside-diphosphate kinase: ndk.

Guanine ribonucleotide degradation, GMP => Urate (module M00959, complete in this genome):
(1) GMP => Guanosine. GMP + H2O <=> Guanosine + Orthophosphate (R01227, EC 3.1.3.5). Catalysed by 5'/3'-nucleotidase: surE; 5'-nucleotidase / UDP-sugar diphosphatase: QA637_14215.
(2) Guanosine <=> Guanine. Guanosine + Orthophosphate <=> Guanine + alpha-D-Ribose 1-phosphate (R02147, EC 2.4.2.1). Catalysed by purine-nucleoside phosphorylase: QA637_17365; purine-nucleoside/S-methyl-5'-thioadenosine phosphorylase / adenosine deaminase: pgeF.
(3) Guanine => Xanthine. Guanine + H2O <=> Xanthine + Ammonia (R01676, EC 3.5.4.3). Catalysed by guanine deaminase: guaD (QA637_12125), guaD (QA637_24840).
(4) Xanthine => Urate. Reaction R02103 (QA637_08730, QA637_25320, QA637_08735, QA637_25315, xdhA, xdhB, QA637_08740, paoA), as in step 7 of module M00958.

Deoxyribonucleotide biosynthesis, ADP/GDP/CDP/UDP => dATP/dGTP/dCTP/dUTP (module M00053, partly present):
(1) ADP => dADP. dADP + Thioredoxin disulfide + H2O <=> Thioredoxin + ADP (R02017, EC 1.17.4.1). Catalysed by ribonucleoside-diphosphate reductase alpha chain: QA637_06810.
(2) dADP <=> dATP. ATP + dADP <=> ADP + dATP (R01137, EC 2.7.4.6). Catalysed by nucleoside-diphosphate kinase: ndk.
(3) New starting compound: GDP => dGDP. dGDP + Thioredoxin disulfide + H2O <=> GDP + Thioredoxin (R02019, EC 1.17.4.1). Catalysed by ribonucleoside-diphosphate reductase alpha chain: QA637_06810.
(4) dGDP <=> dGTP. ATP + dGDP <=> ADP + dGTP (R01857, EC 2.7.4.6). Catalysed by nucleoside-diphosphate kinase: ndk.
(5) New starting compound: CDP => dCDP. dCDP + Thioredoxin disulfide + H2O <=> Thioredoxin + CDP (R02024, EC 1.17.4.1). Catalysed by ribonucleoside-diphosphate reductase alpha chain: QA637_06810.
(6) dCDP => dCTP. ATP + dCDP <=> ADP + dCTP (R02326, EC 2.7.4.6). Catalysed by nucleoside-diphosphate kinase: ndk.
(7) New starting compound: UDP => dUDP. dUDP + Thioredoxin disulfide + H2O <=> Thioredoxin + UDP (R02018, EC 1.17.4.1). Catalysed by ribonucleoside-diphosphate reductase alpha chain: QA637_06810.
(8) dUDP => dUTP. ATP + dUDP <=> ADP + dUTP (R02331, EC 2.7.4.6). Catalysed by nucleoside-diphosphate kinase: ndk.

Further reactions:
  5-Hydroxyisourate => 5-Hydroxy-2-oxo-4-ureido-2,5-dihydro-1H-imidazole-5-carboxylate. 5-Hydroxyisourate + H2O <=> 5-Hydroxy-2-oxo-4-ureido-2,5-dihydro-1H-imidazole-5-carboxylate (R06601, EC 3.5.2.17). Catalysed by 5-hydroxyisourate hydrolase: uraH (QA637_12135), uraH (QA637_24885).
  (S)-Allantoin <=> Allantoate. (S)-Allantoin + H2O <=> Allantoate (R02425, EC 3.5.2.5). Catalysed by allantoinase: QA637_11235; allantoinase: puuE (QA637_12150), puuE (QA637_24890).
  D-Ribose 5-phosphate => 5-Phospho-alpha-D-ribose 1-diphosphate. ATP + D-Ribose 5-phosphate <=> AMP + 5-Phospho-alpha-D-ribose 1-diphosphate (R01049, EC 2.7.6.1). Catalysed by ribose-phosphate pyrophosphokinase: QA637_11750.
  1-(5'-Phosphoribosyl)-5-amino-4-imidazolecarboxamide <=> 5-Amino-4-imidazolecarboxyamide. 1-(5'-Phosphoribosyl)-5-amino-4-imidazolecarboxamide + Diphosphate <=> 5-Amino-4-imidazolecarboxyamide + 5-Phospho-alpha-D-ribose 1-diphosphate (R04378, EC 2.4.2.7). Catalysed by adenine phosphoribosyltransferase: QA637_11830.
  AMP => Adenine. AMP + H2O <=> Adenine + D-Ribose 5-phosphate (R00182, EC 3.2.2.4). Catalysed by AMP nucleosidase: QA637_03415.
  Adenine => Hypoxanthine. Adenine + H2O <=> Hypoxanthine + Ammonia (R01244, EC 3.5.4.2). Catalysed by adenine deaminase: ade (QA637_12025).
  Hypoxanthine => IMP. IMP + Diphosphate <=> Hypoxanthine + 5-Phospho-alpha-D-ribose 1-diphosphate (R01132, EC 2.4.2.8). Catalysed by hypoxanthine phosphoribosyltransferase: hpt (QA637_13460).
  Adenine <=> Deoxyadenosine. Deoxyadenosine + Orthophosphate <=> Adenine + 2-Deoxy-D-ribose 1-phosphate (R02557, EC 2.4.2.1). Catalysed by purine-nucleoside phosphorylase: QA637_17365.
  dAMP <=> dADP. ATP + dAMP <=> ADP + dADP (R01547, EC 2.7.4.3). Catalysed by adenylate kinase: QA637_05055.
  dAMP <=> Deoxyadenosine. dAMP + H2O <=> Deoxyadenosine + Orthophosphate (R02088, EC 3.1.3.5, 3.1.3.89). Catalysed by 5'/3'-nucleotidase: surE; 5'-nucleotidase: QA637_03665; 5'-nucleotidase / UDP-sugar diphosphatase: QA637_14215.
  Deoxyadenosine => Deoxyinosine. Deoxyadenosine + H2O <=> Deoxyinosine + Ammonia (R02556, EC 3.5.4.4). Catalysed by adenosine deaminase: QA637_17385.
  Deoxyinosine <=> Hypoxanthine. Deoxyinosine + Orthophosphate <=> Hypoxanthine + 2-Deoxy-D-ribose 1-phosphate (R02748, EC 2.4.2.1). Catalysed by purine-nucleoside phosphorylase: QA637_17365.
  AMP <=> Adenine. AMP + Diphosphate <=> Adenine + 5-Phospho-alpha-D-ribose 1-diphosphate (R00190, EC 2.4.2.7). Catalysed by adenine phosphoribosyltransferase: QA637_11830.
  Adenosine <=> Adenine. Adenosine + Orthophosphate <=> Adenine + alpha-D-Ribose 1-phosphate (R01561, EC 2.4.2.1). Catalysed by purine-nucleoside phosphorylase: QA637_17365; purine-nucleoside/S-methyl-5'-thioadenosine phosphorylase / adenosine deaminase: pgeF.
  Xanthine => Xanthosine 5'-phosphate. Xanthosine 5'-phosphate + Diphosphate <=> Xanthine + 5-Phospho-alpha-D-ribose 1-diphosphate (R02142, EC 2.4.2.22, 2.4.2.8). Catalysed by hypoxanthine phosphoribosyltransferase: hpt; xanthine phosphoribosyltransferase: gpt (QA637_06340).
  Xanthosine 5'-phosphate => Xanthosine. Xanthosine 5'-phosphate + H2O <=> Xanthosine + Orthophosphate (R02719, EC 3.1.3.5). Catalysed by 5'/3'-nucleotidase: surE; 5'-nucleotidase / UDP-sugar diphosphatase: QA637_14215.
  Xanthosine <=> Xanthine. Xanthosine + Orthophosphate <=> Xanthine + alpha-D-Ribose 1-phosphate (R02297, EC 2.4.2.1). Catalysed by purine-nucleoside phosphorylase: QA637_17365.
  (S)-Allantoin <=> (R)(-)-Allantoin (R03925, EC 5.1.99.3). Catalysed by allantoin racemase: QA637_24750.
  (S)-Ureidoglycine => (S)-Ureidoglycolate. (S)-Ureidoglycine + H2O <=> (S)-Ureidoglycolate + Ammonia (R05554, EC 3.5.3.26). Catalysed by (S)-ureidoglycine aminohydrolase: QA637_14945.
  (S)-Ureidoglycolate <=> Urea + Glyoxylate. (S)-Ureidoglycolate <=> Glyoxylate + Urea (R00776, EC 4.3.2.3). Catalysed by ureidoglycolate lyase: QA637_12140, QA637_24895.
  Urea => HCO3- + Ammonia. Urea + 2 H2O <=> HCO3- + 2 Ammonia (R13420, EC 3.5.1.5). Catalysed by urease subunit alpha: ureC (QA637_12705); urease subunit beta: QA637_12720; urease subunit gamma: QA637_12730.
  Carbamoyl phosphate => HCO3- + Ammonia. ATP + Ammonia + HCO3- <=> ADP + Carbamoyl phosphate + H2O (R00150, EC 2.7.2.2). Catalysed by carbamate kinase: arcC (QA637_22310).
  ATP => AMP. ATP + H2O <=> AMP + Diphosphate (R00087, EC 3.6.1.9). Catalysed by nucleoside triphosphate diphosphatase: mazG (QA637_05545).
  ATP => 3',5'-Cyclic AMP. ATP <=> 3',5'-Cyclic AMP + Diphosphate (R00089, EC 4.6.1.1). Catalysed by adenylate cyclase: QA637_00550, QA637_04085, QA637_08710, QA637_08725, QA637_09935, QA637_09965, QA637_10185, QA637_12610, QA637_13020, QA637_14025, QA637_14480, QA637_18080, QA637_19725, QA637_20890, QA637_22090, QA637_26230, QA637_26765, QA637_27465, QA637_23415.
  3',5'-Cyclic AMP => AMP. 3',5'-Cyclic AMP + H2O <=> AMP (R00191, EC 3.1.4.53). Catalysed by 3',5'-cyclic-AMP phosphodiesterase: QA637_00520.
  Guanine => GMP. GMP + Diphosphate <=> Guanine + 5-Phospho-alpha-D-ribose 1-diphosphate (R01229, EC 2.4.2.22, 2.4.2.8). Catalysed by hypoxanthine phosphoribosyltransferase: hpt; xanthine phosphoribosyltransferase: gpt.
  dGTP => dGMP. dGTP + H2O <=> dGMP + Diphosphate (R01855, EC 3.6.1.-). Catalysed by XTP/dITP diphosphohydrolase: rdgB (QA637_00040).
  dGMP <=> Deoxyguanosine. dGMP + H2O <=> Deoxyguanosine + Orthophosphate (R01968, EC 3.1.3.5, 3.1.3.89). Catalysed by 5'/3'-nucleotidase: surE; 5'-nucleotidase: QA637_03665; 5'-nucleotidase / UDP-sugar diphosphatase: QA637_14215.
  dGMP <=> dGDP. ATP + dGMP <=> ADP + dGDP (R02090, EC 2.7.4.8). Catalysed by guanylate kinase: gmk.
  N6-Succino-2-amino-2'-deoxyadenylate => dZMP. N6-Succino-2-amino-2'-deoxyadenylate <=> dZMP + Fumarate (R12851, EC 4.3.2.2). Catalysed by adenylosuccinate lyase: purB.
  dZMP => dZDP. dZMP + ATP <=> dZDP + ADP (R12852, EC 2.7.4.8). Catalysed by guanylate kinase: gmk.
  dZDP => dZTP. dZDP + ATP <=> dZTP + ADP (R12853, EC 2.7.4.6). Catalysed by nucleoside-diphosphate kinase: ndk.
  Deoxyguanosine <=> Guanine. Deoxyguanosine + Orthophosphate <=> Guanine + 2-Deoxy-D-ribose 1-phosphate (R01969, EC 2.4.2.1). Catalysed by purine-nucleoside phosphorylase: QA637_17365.
  dGTP => Deoxyguanosine. dGTP + H2O <=> Deoxyguanosine + Triphosphate (R01856, EC 3.1.5.1). Catalysed by dGTPase: QA637_05815.
  GTP => GMP. GTP + H2O <=> GMP + Diphosphate (R00426, EC 3.6.1.9). Catalysed by nucleoside triphosphate diphosphatase: mazG.
  GTP => Guanosine 3'-diphosphate 5'-triphosphate. ATP + GTP <=> AMP + Guanosine 3'-diphosphate 5'-triphosphate (R00429, EC 2.7.6.5). Catalysed by GTP diphosphokinase / guanosine-3',5'-bis(diphosphate) 3'-diphosphatase: QA637_03515.
  Guanosine 3'-diphosphate 5'-triphosphate <=> Guanosine 3',5'-bis(diphosphate). Guanosine 3'-diphosphate 5'-triphosphate + H2O <=> Guanosine 3',5'-bis(diphosphate) + Orthophosphate (R03409, EC 3.6.1.11, 3.6.1.40). Catalysed by exopolyphosphatase / guanosine-5'-triphosphate,3'-diphosphate pyrophosphatase: QA637_01820, ppx (QA637_04070).
  Guanosine 3',5'-bis(diphosphate) <=> GDP. Guanosine 3',5'-bis(diphosphate) + H2O <=> GDP + Diphosphate (R00336, EC 3.1.7.2). Catalysed by GTP diphosphokinase / guanosine-3',5'-bis(diphosphate) 3'-diphosphatase: QA637_03515.
  GTP => 3',5'-Cyclic GMP. GTP <=> 3',5'-Cyclic GMP + Diphosphate (R00434, EC 4.6.1.1). Catalysed by adenylate cyclase: QA637_00550, QA637_04085, QA637_08710, QA637_08725, QA637_09935, QA637_09965, QA637_10185, QA637_12610, QA637_13020, QA637_14025, QA637_14480, QA637_18080, QA637_19725, QA637_20890, QA637_22090, QA637_26230, QA637_26765, QA637_27465, QA637_23415.
  IDP <=> ITP. ATP + IDP <=> ADP + ITP (R00722, EC 2.7.4.6). Catalysed by nucleoside-diphosphate kinase: ndk.
  ITP => IMP. ITP + H2O <=> IMP + Diphosphate (R00720, EC 3.6.1.66). Catalysed by XTP/dITP diphosphohydrolase: rdgB; nucleoside triphosphate diphosphatase: mazG.
  alpha-D-Ribose 1-phosphate <=> D-Ribose 5-phosphate (R01057, EC 5.4.2.2, 5.4.2.7). Catalysed by phosphoglucomutase: QA637_14420; phosphopentomutase: QA637_17390.
  XTP => Xanthosine 5'-phosphate. XTP + H2O <=> Xanthosine 5'-phosphate + Diphosphate (R02720, EC 3.6.1.66). Catalysed by XTP/dITP diphosphohydrolase: rdgB.
  dIDP <=> dITP. ATP + dIDP <=> ADP + dITP (R03530, EC 2.7.4.6). Catalysed by nucleoside-diphosphate kinase: ndk.
  dITP => 2'-Deoxyinosine 5'-phosphate. dITP + H2O <=> 2'-Deoxyinosine 5'-phosphate + Diphosphate (R03531, EC 3.6.1.66). Catalysed by XTP/dITP diphosphohydrolase: rdgB.
  2',3'-Cyclic AMP => 3'-AMP. 2',3'-Cyclic AMP + H2O <=> 3'-AMP (R03537, EC 3.1.4.16). Catalysed by 2',3'-cyclic-nucleotide 2'-phosphodiesterase / 3'-nucleotidase: QA637_06455; 2',3'-cyclic-nucleotide 2'-phosphodiesterase: QA637_13960.
  3'-AMP => Adenosine. 3'-AMP + H2O <=> Adenosine + Orthophosphate (R01562, EC 3.1.3.6). Catalysed by 2',3'-cyclic-nucleotide 2'-phosphodiesterase / 3'-nucleotidase: QA637_06455; 5'/3'-nucleotidase: surE.
  2',3'-Cyclic GMP => Guanosine 3'-phosphate. 2',3'-Cyclic GMP + H2O <=> Guanosine 3'-phosphate (R05135, EC 3.1.4.16). Catalysed by 2',3'-cyclic-nucleotide 2'-phosphodiesterase / 3'-nucleotidase: QA637_06455; 2',3'-cyclic-nucleotide 2'-phosphodiesterase: QA637_13960.
  Guanosine 3'-phosphate => Guanosine. Guanosine 3'-phosphate + H2O <=> Guanosine + Orthophosphate (R02148, EC 3.1.3.6). Catalysed by 2',3'-cyclic-nucleotide 2'-phosphodiesterase / 3'-nucleotidase: QA637_06455; 5'/3'-nucleotidase: surE.
  Sulfate => Adenylyl sulfate. ATP + Sulfate <=> Diphosphate + Adenylyl sulfate (R00529, EC 2.7.7.4). Catalysed by bifunctional enzyme CysN/CysC: cysN (QA637_20640), cysN (QA637_30495); sulfate adenylyltransferase subunit 1: cysN (QA637_02850); sulfate adenylyltransferase subunit 2: cysD (QA637_02855), cysD (QA637_20635), cysD (QA637_30500).
  Adenylyl sulfate => 3'-Phosphoadenylyl sulfate. ATP + Adenylyl sulfate <=> ADP + 3'-Phosphoadenylyl sulfate (R00509, EC 2.7.1.25). Catalysed by bifunctional enzyme CysN/CysC: cysN.

Modules complete in this genome:
  De novo purine biosynthesis, PRPP + glutamine => IMP (M00048)
  Adenine ribonucleotide biosynthesis, IMP => ADP,ATP (M00049)
  Guanine ribonucleotide biosynthesis, IMP => GDP,GTP (M00050)
  PRPP biosynthesis, ribose-5P => PRPP (M00005)
  Guanine ribonucleotide degradation, GMP => Urate (M00959)
  Adenine ribonucleotide degradation, AMP => Urate (M00958)
